Fatty Acid Degradation in Kiloniella spongiae MEBiC09566
Subsystem of EMBL GEMs Kiloniella spongiae MEBiC09566, a genome-scale metabolic model of Kiloniella spongiae MEBiC09566. It holds 3 reactions and 5 genes.
The model file names no subsystems; reactions are grouped by the subsystem or pathway that their identifiers have in BiGG, VMH, KEGG or MetaCyc, so a group may be only a fragment of its pathway.

- Crotonoyl-CoA + H+ + NADH -> Butanoyl-CoA + NAD+ in the cytosol. Acyl-CoA dehydrogenase (butanoyl-CoA) (EC 1.3.99.2), encoded by WP_047763731.1 or WP_047765104.1.
- H+ + Trans-Hex-2-enoyl-CoA + NADH -> Hexanoyl-CoA (n-C6:0CoA) + NAD+ in the cytosol. Acyl-CoA dehydrogenase (hexanoyl-CoA) (EC 1.3.1.44), encoded by WP_047763731.1 or WP_082130453.1.
- ATP + CoA + Tetradecanoate (n-C14:0) -> AMP + Diphosphate + Tetradecanoyl-CoA (n-C14:0CoA) in the cytosol. Fatty acid  CoA ligase  tetradecanoate, encoded by WP_047764388.1 or WP_047765753.1.

Genes: WP_047763731.1, WP_047765104.1, WP_082130453.1, WP_047764388.1, WP_047765753.1